Gut microbiome atlas model msp_0141: Transport
Organism: Blautia massiliensis (metagenomic species pangenome msp_0141)
165 reactions.
The model file names no subsystems; reactions are grouped by the subsystem or pathway that their identifiers have in BiGG, VMH, KEGG or MetaCyc, so a group may be only a fragment of its pathway.

1. t_Cl
   Cl- [boundary] <=> Cl- [cytosol]

2. t_Sulfate
   Sulfate [boundary] <=> Sulfate [cytosol]

3. t_Cu2+
   Cu2+ [boundary] <=> Cu2+ [cytosol]

4. t_Mg
   Mg [boundary] <=> Mg [cytosol]

5. t_Ca2+
   Ca2+ [boundary] <=> Ca2+ [cytosol]

6. t_NH3
   NH3 [boundary] <=> NH3 [cytosol]

7. t_H2O
   H2O [boundary] <=> H2O [cytosol]

8. t_Biomass
   Biomass [boundary] <=> Biomass [cytosol]

9. t_Butyrate
   Butyrate [boundary] <=> Butyrate [cytosol]

10. t_D-Lactate
   D-Lactate [boundary] <=> D-Lactate [cytosol]

11. t_Ethanol
   Ethanol [boundary] <=> Ethanol [cytosol]

12. t_Formate
   Formate [boundary] <=> Formate [cytosol]

13. t_H2
   H2 [boundary] <=> H2 [cytosol]

14. t_L-Lactate
   L-Lactate [boundary] <=> L-Lactate [cytosol]

15. t_Nitrite
   Nitrite [boundary] <=> Nitrite [cytosol]

16. t_Phosphate
   Phosphate [boundary] <=> Phosphate [cytosol]

17. t_Propionate
   Propionate [boundary] <=> Propionate [cytosol]

18. t_O2
   O2 [boundary] <=> O2 [cytosol]

19. t_D-Glucose
   D-Glucose [boundary] <=> D-Glucose [cytosol]

20. t_CO2
   CO2 [boundary] <=> CO2 [cytosol]

21. t_Acetate
   Acetate [boundary] <=> Acetate [cytosol]

22. t_Succinate
   Succinate [boundary] <=> Succinate [cytosol]

23. t_H2S
   H2S [boundary] <=> H2S [cytosol]

24. t_Fe2
   Fe2+ [boundary] <=> Fe2+ [cytosol]

25. t_fe3
   fe3 [boundary] <=> fe3 [cytosol]

26. t_Acetaldehyde
   Acetaldehyde [boundary] <=> Acetaldehyde [cytosol]

27. t_Adenosine
   Adenosine [boundary] <=> Adenosine [cytosol]

28. t_AMP
   AMP [boundary] <=> AMP [cytosol]

29. t_Amylotriose
   Amylotriose [boundary] <=> Amylotriose [cytosol]

30. t_BIOT
   BIOT [boundary] <=> BIOT [cytosol]

31. t_Choline
   Choline [boundary] <=> Choline [cytosol]

32. t_Cytidine
   Cytidine [boundary] <=> Cytidine [cytosol]

33. t_Cytosine
   Cytosine [boundary] <=> Cytosine [cytosol]

34. t_DAlanine
   D-Alanine [boundary] <=> D-Alanine [cytosol]

35. t_Deoxyadenosine
   Deoxyadenosine [boundary] <=> Deoxyadenosine [cytosol]

36. t_Deoxycytidine
   Deoxycytidine [boundary] <=> Deoxycytidine [cytosol]

37. t_Deoxyguanosine
   Deoxyguanosine [boundary] <=> Deoxyguanosine [cytosol]

38. t_Deoxyinosine
   Deoxyinosine [boundary] <=> Deoxyinosine [cytosol]

39. t_Deoxyuridine
   Deoxyuridine [boundary] <=> Deoxyuridine [cytosol]

40. t_DRibose
   D-Ribose [boundary] <=> D-Ribose [cytosol]

41. t_DSerine
   D-Serine [boundary] <=> D-Serine [cytosol]

42. t_Glycerol
   Glycerol [boundary] <=> Glycerol [cytosol]

43. t_GSH
   GSH [boundary] <=> GSH [cytosol]

44. t_Guanine
   Guanine [boundary] <=> Guanine [cytosol]

45. t_H2S2O3
   H2S2O3 [boundary] <=> H2S2O3 [cytosol]

46. t_Heme
   Heme [boundary] <=> Heme [cytosol]

47. t_Homocysteine
   Homocysteine [boundary] <=> Homocysteine [cytosol]

48. t_HYXN
   HYXN [boundary] <=> HYXN [cytosol]

49. t_Inosine
   Inosine [boundary] <=> Inosine [cytosol]

50. t_LACT
   LACT [boundary] <=> LACT [cytosol]

51. t_LAlanine
   L-Alanine [boundary] <=> L-Alanine [cytosol]

52. t_LArabinose
   L-Arabinose [boundary] <=> L-Arabinose [cytosol]

53. t_LArginine
   L-Arginine [boundary] <=> L-Arginine [cytosol]

54. t_LAsparagine
   L-Asparagine [boundary] <=> L-Asparagine [cytosol]

55. t_LAspartate
   L-Aspartate [boundary] <=> L-Aspartate [cytosol]

56. t_LCysteine
   L-Cysteine [boundary] <=> L-Cysteine [cytosol]

57. t_LGlutamate
   L-Glutamate [boundary] <=> L-Glutamate [cytosol]

58. t_LGlutamine
   L-Glutamine [boundary] <=> L-Glutamine [cytosol]

59. t_LHistidine
   L-Histidine [boundary] <=> L-Histidine [cytosol]

60. t_LInositol
   L-Inositol [boundary] <=> L-Inositol [cytosol]

61. t_LIsoleucine
   L-Isoleucine [boundary] <=> L-Isoleucine [cytosol]

62. t_LLeucine
   L-Leucine [boundary] <=> L-Leucine [cytosol]

63. t_LLysine
   L-Lysine [boundary] <=> L-Lysine [cytosol]

64. t_LMethionine
   L-Methionine [boundary] <=> L-Methionine [cytosol]

65. t_LPhenylalanine
   L-Phenylalanine [boundary] <=> L-Phenylalanine [cytosol]

66. t_LThreonine
   L-Threonine [boundary] <=> L-Threonine [cytosol]

67. t_LTryptophan
   L-Tryptophan [boundary] <=> L-Tryptophan [cytosol]

68. t_LTyrosine
   L-Tyrosine [boundary] <=> L-Tyrosine [cytosol]

69. t_LValine
   L-Valine [boundary] <=> L-Valine [cytosol]

70. t_Maltose
   Maltose [boundary] <=> Maltose [cytosol]

71. t_Niacin
   Niacin [boundary] <=> Niacin [cytosol]

72. t_Ornithine
   Ornithine [boundary] <=> Ornithine [cytosol]

73. t_PPi
   PPi [boundary] <=> PPi [cytosol]

74. t_Pyridoxol
   Pyridoxol [boundary] <=> Pyridoxol [cytosol]

75. t_XAN
   XAN [boundary] <=> XAN [cytosol]

76. t_1,3Propanediol
   1,3-Propanediol [boundary] <=> 1,3-Propanediol [cytosol]

77. t_5Deoxyadenosine
   5'-Deoxyadenosine [boundary] <=> 5'-Deoxyadenosine [cytosol]

78. t_Acetoacetate
   Acetoacetate [boundary] <=> Acetoacetate [cytosol]

79. t_Calomide
   Calomide [boundary] <=> Calomide [cytosol]

80. t_Carnosine
   Carnosine [boundary] <=> Carnosine [cytosol]

81. t_Cbl
   Cbl [boundary] <=> Cbl [cytosol]

82. t_Citrate
   Citrate [boundary] <=> Citrate [cytosol]

83. t_CysGly
   Cys-Gly [boundary] <=> Cys-Gly [cytosol]

84. t_Dulcose
   Dulcose [boundary] <=> Dulcose [cytosol]

85. t_Glycine
   Glycine [boundary] <=> Glycine [cytosol]

86. t_Glycolaldehyde
   Glycolaldehyde [boundary] <=> Glycolaldehyde [cytosol]

87. t_LProline
   L-Proline [boundary] <=> L-Proline [cytosol]

88. t_Maltohexaose
   Maltohexaose [boundary] <=> Maltohexaose [cytosol]

89. t_Methanol
   Methanol [boundary] <=> Methanol [cytosol]

90. t_NAcetylDglucosamine
   N-Acetyl-D-glucosamine [boundary] <=> N-Acetyl-D-glucosamine [cytosol]

91. t_PM
   PM [boundary] <=> PM [cytosol]

92. t_Putrescine
   Putrescine [boundary] <=> Putrescine [cytosol]

93. t_Pyridoxal
   Pyridoxal [boundary] <=> Pyridoxal [cytosol]

94. t_Riboflavin
   Riboflavin [boundary] <=> Riboflavin [cytosol]

95. t_Salicin
   Salicin [boundary] <=> Salicin [cytosol]

96. t_Sorbitol
   Sorbitol [boundary] <=> Sorbitol [cytosol]

97. t_Spermidine
   Spermidine [boundary] <=> Spermidine [cytosol]

98. t_Sucrose
   Sucrose [boundary] <=> Sucrose [cytosol]

99. t_Taurine
   Taurine [boundary] <=> Taurine [cytosol]

100. t_Thiamin
   Thiamin [boundary] <=> Thiamin [cytosol]

101. t_Thyminose
   Thyminose [boundary] <=> Thyminose [cytosol]

102. t_TRHL
   TRHL [boundary] <=> TRHL [cytosol]

103. t_Uracil
   Uracil [boundary] <=> Uracil [cytosol]

104. t_Uridine
   Uridine [boundary] <=> Uridine [cytosol]

105. t_Ursin
   Ursin [boundary] <=> Ursin [cytosol]

106. t_Mn2+
   Mn2+ [boundary] <=> Mn2+ [cytosol]

107. t_Formaldehyde
   Formaldehyde [boundary] <=> Formaldehyde [cytosol]

108. t_Fumarate
   Fumarate [boundary] <=> Fumarate [cytosol]

109. t_Oxidized glutathione
   Oxidized glutathione [boundary] <=> Oxidized glutathione [cytosol]

110. t_Adenine
   Adenine [boundary] <=> Adenine [cytosol]

111. t_Nicotinamide
   Nicotinamide [boundary] <=> Nicotinamide [cytosol]

112. t_4-Hydroxybenzoate
   4-Hydroxybenzoate [boundary] <=> 4-Hydroxybenzoate [cytosol]

113. t_Co2+
   Co2+ [boundary] <=> Co2+ [cytosol]

114. t_D-Arabinose
   D-Arabinose [boundary] <=> D-Arabinose [cytosol]

115. t_D-Glutamate
   D-Glutamate [boundary] <=> D-Glutamate [cytosol]

116. t_Chorismate
   Chorismate [boundary] <=> Chorismate [cytosol]

117. t_Folate
   Folate [boundary] <=> Folate [cytosol]

118. t_N-Acetyl-D-mannosamine
   N-Acetyl-D-mannosamine [boundary] <=> N-Acetyl-D-mannosamine [cytosol]

119. t_Siroheme
   Siroheme [boundary] <=> Siroheme [cytosol]

120. t_Selenate
   Selenate [boundary] <=> Selenate [cytosol]

121. t_Menaquinone 7
   Menaquinone 7 [boundary] <=> Menaquinone 7 [cytosol]

122. NADH dehydrogenase (menaquinone-7 & 4 protons) (rxn13727), EC 1.6.5.3
   NADH [cytosol] + 5 H+ [cytosol] + Menaquinone 7 [cytosol] => NAD [cytosol] + mql7 [cytosol] + 4 H+ [extracellularC]

123. NADH dehydrogenase (Menaquinone 7 & 2 protons) (rxn12665)
   NADH [cytosol] + 3 H+ [cytosol] + Menaquinone 7 [cytosol] => NAD [cytosol] + mql7 [cytosol] + 2 H+ [extracellularC]

124. t_2-Demethylmenaquinone 8
   2-Demethylmenaquinone 8 [boundary] <=> 2-Demethylmenaquinone 8 [cytosol]

125. NADH dehydrogenase (demethylmenaquinone-8 & 3 protons) (periplasm) (rxn08974), EC 1.6.5.3
   NADH [cytosol] + 2-Demethylmenaquinone 8 [cytosol] + H+ [extracellularC] => NAD [cytosol] + 2-Demethylmenaquinol 8 [cytosol]

126. NADH dehydrogenase (demethylmenaquinone-8 & 2.8 protons) (rxn10124), EC 1.6.5.3
   NADH [cytosol] + 3.8 H+ [cytosol] + 2-Demethylmenaquinone 8 [cytosol] => NAD [cytosol] + 2-Demethylmenaquinol 8 [cytosol] + 2.8 H+ [extracellularC]

127. t_Menaquinone 8
   Menaquinone 8 [boundary] <=> Menaquinone 8 [cytosol]

128. NADH dehydrogenase (menaquinone-8 & 3 protons) (periplasm) (rxn08973), EC 1.6.5.3
   NADH [cytosol] + 4 H+ [cytosol] + Menaquinone 8 [cytosol] => NAD [cytosol] + Menaquinol 8 [cytosol] + 3 H+ [extracellularC]

129. NADH dehydrogenase (menaquinone-8 & 2 protons) (rxn10123), EC 1.6.5.3
   NADH [cytosol] + 3 H+ [cytosol] + Menaquinone 8 [cytosol] => NAD [cytosol] + Menaquinol 8 [cytosol] + 2 H+ [extracellularC]

130. t_Ubiquinone-8
   Ubiquinone-8 [boundary] <=> Ubiquinone-8 [cytosol]

131. t_2-Oxobutyrate
   2-Oxobutyrate [boundary] <=> 2-Oxobutyrate [cytosol]

132. t_3MOP
   3MOP [boundary] <=> 3MOP [cytosol]

133. t_ABEE
   ABEE [boundary] <=> ABEE [cytosol]

134. t_Neu5Ac
   Neu5Ac [boundary] <=> Neu5Ac [cytosol]

135. t_Glycerol-3-phosphate
   Glycerol-3-phosphate [boundary] <=> Glycerol-3-phosphate [cytosol]

136. t_H+
   H+ [boundary] <=> H+ [cytosol]

137. t_indol
   indol [boundary] <=> indol [cytosol]

138. t_Nicotinamide ribonucleotide
   Nicotinamide ribonucleotide [boundary] <=> Nicotinamide ribonucleotide [cytosol]

139. t_PAN
   PAN [boundary] <=> PAN [cytosol]

140. t_Pyridoxal phosphate
   Pyridoxal phosphate [boundary] <=> Pyridoxal phosphate [cytosol]

141. t_Zn2+
   Zn2+ [boundary] <=> Zn2+ [cytosol]

142. t_1,2-Diacyl-sn-glycerol dioctadecanoyl
   1,2-Diacyl-sn-glycerol dioctadecanoyl [boundary] <=> 1,2-Diacyl-sn-glycerol dioctadecanoyl [cytosol]

143. t_meso-2,6-Diaminopimelate
   meso-2,6-Diaminopimelate [boundary] <=> meso-2,6-Diaminopimelate [cytosol]

144. t_L-Serine
   L-Serine [boundary] <=> L-Serine [cytosol]

145. t_D-Fructose
   D-Fructose [boundary] <=> D-Fructose [cytosol]

146. t_D-Mannose
   D-Mannose [boundary] <=> D-Mannose [cytosol]

147. t_beta D-Galactose
   beta D-Galactose [boundary] <=> beta D-Galactose [cytosol]

148. t_L-Fucose
   L-Fucose [boundary] <=> L-Fucose [cytosol]

149. t_Arabinan
   Arabinan [boundary] <=> Arabinan [cytosol]

150. t_Starch
   Starch [boundary] <=> Starch [cytosol]

151. t_octanoate
   octanoate [boundary] <=> octanoate [cytosol]

152. t_Melibiose
   Melibiose [boundary] <=> Melibiose [cytosol]

153. t_Linolenate
   Linolenate [boundary] <=> Linolenate [cytosol]

154. t_Amylose
   Amylose [boundary] <=> Amylose [cytosol]

155. t_Linoleate
   Linoleate [boundary] <=> Linoleate [cytosol]

156. t_Raffinose_Melitose
   Melitose [boundary] <=> Melitose [cytosol]

157. t_Isovaleric_acid
   Isovaleric acid [boundary] <=> Isovaleric acid [cytosol]

158. t_H2O2
   H2O2 [boundary] <=> H2O2 [cytosol]

159. NADH dehydrogenase (ubiquinone-8 & 3 protons) (periplasm) (rxn08972), EC 1.6.5.3
   NADH [cytosol] + 4 H+ [cytosol] + Ubiquinone-8 [cytosol] => NAD [cytosol] + Ubiquinol-8 [cytosol] + 3 H+ [extracellularC]

160. NADH:ubiquinone oxidoreductase (rxn06111), EC 1.6.5.3, 1.6.99.3
   QH2 [cytosol] => Q [cytosol] + 2 H+ [extracellularC]

161. NADH dehydrogenase (ubiquinone-8 & 4 protons) (rxn13726), EC 1.6.5.3
   NADH [cytosol] + 5 H+ [cytosol] + Ubiquinone-8 [cytosol] => NAD [cytosol] + Ubiquinol-8 [cytosol] + 4 H+ [extracellularC]

162. NADH dehydrogenase (methylmenaquinone-7 & 4 protons) (rxn13729), EC 1.6.5.3
   NADH [cytosol] + 5 H+ [cytosol] + methylmenaquinone 7 [cytosol] => NAD [cytosol] + methymenaquinol 7 [cytosol] + 4 H+ [extracellularC]

163. NADH dehydrogenase (ubiquinone-8 & 3.5 protons) (rxn10122), EC 1.6.5.3
   NADH [cytosol] + 4.5 H+ [cytosol] + Ubiquinone-8 [cytosol] => NAD [cytosol] + Ubiquinol-8 [cytosol] + 3.5 H+ [extracellularC]

164. t_Sulfite
   Sulfite [boundary] <=> Sulfite [cytosol]

165. t_Nitrogen
   N2 [boundary] <=> N2 [cytosol]